Organism: Pisum sativum
Source: MapMan bin assignment (PLAZA 5.0)

Genes assigned to this bin (6):
Psat4g228440, Psat1g094560, Psat6g152160, Psat5g012400, Psat6g185200, Psat5g053040

MapMan bin: RNA processing > RNA modification > pseudouridylation > dual-specificity tRNA/rRNA pseudouridine synthase (RluA)
Identifier: 16.5.3.4
Parent bin: RNA processing > RNA modification > pseudouridylation
